ABCB8: predicted functional interactions
Reactome functional interaction network. Organism: Homo sapiens.

ABCB8 has a predicted functional interaction (classifier score) with ABCB10 (0.93), ABCB7 (0.90), CCDC51 (0.92), CFTR (0.91), SLC25A47 (0.89), SLC2A12 (0.91), SLC39A9 (0.91), SLC5A4 (0.91).